1-deoxy-D-xylulose 5-phosphate biosynthesis in Streptomyces cacaoi

Class: Metabolic intermediate biosynthesis. Proteins placed by automatic annotation (unreviewed entries).

Sub-pathway: 1-deoxy-D-xylulose 5-phosphate from D-glyceraldehyde 3-phosphate and pyruvate
Step 1 of 1: 1-deoxy-D-xylulose-5-phosphate synthase (EC 2.2.1.7). Genes: dxs1 (SCA03_01570, A0A4Y3QQA0), dxs2 (SCA03_60490, A0A4Y3R9J8)
  D-glyceraldehyde 3-phosphate + pyruvate + H(+) = 1-deoxy-D-xylulose 5-phosphate + CO2 [RHEA:12605]
